Formaldehyde assimilation via RuMP pathway in Bacillus tequilensis

Class: One-carbon metabolism. Proteins placed by automatic annotation (unreviewed entries).

Sub-pathway: D-fructose 6-phosphate from D-ribulose 5-phosphate and formaldehyde
Step 1 of 2: 3-hexulose-6-phosphate synthase (EC 4.1.2.43). Genes: hxlA (G4P54_01945, A0A6H0WH25)
  D-ribulose 5-phosphate + formaldehyde = D-arabino-hex-3-ulose 6-phosphate [RHEA:25201]
